Lipoprotein biosynthesis (signal peptide cleavage) in Terrimesophilobacter mesophilus

Class: Protein modification. Proteins placed by automatic annotation (unreviewed entries).

Other members. Genes: lspA (E3N84_01845, A0A4R8VDY1)
